# LOC103851098 targets

Organism: Brassica rapa
Source: PlantRegMap

Genes with the motif in their promoter (1135):
LOC103249150 LOC103249160 LOC103827512 LOC103827573 LOC103827602 LOC103827653 LOC103827684 LOC103827693 LOC103827726 LOC103827732 LOC103827741 LOC103827806 LOC103827819 LOC103827905 LOC103827911 LOC103827981 LOC103827997 LOC103828008 LOC103828039 LOC103828058 LOC103828067 LOC103828190 LOC103828313 LOC103828337 LOC103828354
LOC103828371 LOC103828373 LOC103828387 LOC103828412 LOC103828430 LOC103828464 LOC103828531 LOC103828543 LOC103828605 LOC103828624 LOC103828696 LOC103828711 LOC103828780 LOC103828807 LOC103828901 LOC103828933 LOC103829009 LOC103829078 LOC103829299 LOC103829312 LOC103829354 LOC103829388 LOC103829396 LOC103829397 LOC103829502
LOC103829517 LOC103829556 LOC103829640 LOC103829703 LOC103829754 LOC103829771 LOC103829781 LOC103829852 LOC103829882 LOC103829941 LOC103829942 LOC103829956 LOC103829972 LOC103829992 LOC103830031 LOC103830103 LOC103830127 LOC103830175 LOC103830226 LOC103830246 LOC103830287 LOC103830357 LOC103830376 LOC103830381 LOC103830469
LOC103830557 LOC103830560 LOC103830562 LOC103830603 LOC103830659 LOC103830718 LOC103830722 LOC103830747 LOC103830761 LOC103830769 LOC103830784 LOC103830812 LOC103830853 LOC103830856 LOC103830869 LOC103830888 LOC103830938 LOC103830999 LOC103831022 LOC103831060 LOC103831126 LOC103831146 LOC103831151 LOC103831179 LOC103831394
LOC103831421 LOC103831456 LOC103831495 LOC103831496 LOC103831524 LOC103831543 LOC103831616 LOC103831630 LOC103831631 LOC103831696 LOC103831861 LOC103831931 LOC103831955 LOC103831975 LOC103831988 LOC103832003 LOC103832006 LOC103832011 LOC103832084 LOC103832178 LOC103832181 LOC103832193 LOC103832251 LOC103832292 LOC103832381
LOC103832385 LOC103832488 LOC103832505 LOC103832529 LOC103832532 LOC103832782 LOC103832795 LOC103832819 LOC103832821 LOC103832846 LOC103832861 LOC103832943 LOC103832947 LOC103833021 LOC103833022 LOC103833078 LOC103833137 LOC103833231 LOC103833237 LOC103833238 LOC103833275 LOC103833312 LOC103833405 LOC103833416 LOC103833465
LOC103833468 LOC103833504 LOC103833560 LOC103833580 LOC103833609 LOC103833837 LOC103833854 LOC103833862 LOC103833949 LOC103833974 LOC103834059 LOC103834061 LOC103834075 LOC103834114 LOC103834121 LOC103834135 LOC103834141 LOC103834234 LOC103834269 LOC103834273 LOC103834286 LOC103834305 LOC103834311 LOC103834384 LOC103834387
LOC103834398 LOC103834409 LOC103834447 LOC103834469 LOC103834519 LOC103834618 LOC103834676 LOC103834699 LOC103834734 LOC103834824 LOC103834846 LOC103834926 LOC103834939 LOC103834951 LOC103834955 LOC103834984 LOC103835023 LOC103835033 LOC103835041 LOC103835044 LOC103835086 LOC103835130 LOC103835145 LOC103835157 LOC103835192
LOC103835197 LOC103835359 LOC103835367 LOC103835375 LOC103835384 LOC103835444 LOC103835472 LOC103835484 LOC103835532 LOC103835580 LOC103835599 LOC103835651 LOC103835750 LOC103835752 LOC103835815 LOC103835836 LOC103835915 LOC103835931 LOC103835974 LOC103836023 LOC103836053 LOC103836118 LOC103836119 LOC103836120 LOC103836175
LOC103836180 LOC103836196 LOC103836198 LOC103836233 LOC103836238 LOC103836388 LOC103836393 LOC103836430 LOC103836459 LOC103836477 LOC103836497 LOC103836503 LOC103836532 LOC103836564 LOC103836585 LOC103836654 LOC103836677 LOC103836767 LOC103836768 LOC103836785 LOC103836844 LOC103836855 LOC103836869 LOC103836895 LOC103837015
LOC103837062 LOC103837077 LOC103837081 LOC103837123 LOC103837124 LOC103837150 LOC103837188 LOC103837200 LOC103837378 LOC103837381 LOC103837407 LOC103837410 LOC103837500 LOC103837515 LOC103837558 LOC103837668 LOC103837754 LOC103837767 LOC103837789 LOC103837799 LOC103837805 LOC103837811 LOC103837820 LOC103837880 LOC103837892
LOC103837898 LOC103837909 LOC103837953 LOC103838066 LOC103838086 LOC103838095 LOC103838118 LOC103838121 LOC103838159 LOC103838189 LOC103838220 LOC103838221 LOC103838228 LOC103838237 LOC103838337 LOC103838353 LOC103838369 LOC103838405 LOC103838436 LOC103838440 LOC103838445 LOC103838510 LOC103838557 LOC103838616 LOC103838638
LOC103838681 LOC103838682 LOC103838732 LOC103838992 LOC103839002 LOC103839071 LOC103839129 LOC103839152 LOC103839210 LOC103839217 LOC103839256 LOC103839257 LOC103839269 LOC103839286 LOC103839287 LOC103839369 LOC103839395 LOC103839430 LOC103839527 LOC103839544 LOC103839575 LOC103839621 LOC103839652 LOC103839766 LOC103839845
LOC103839989 LOC103840004 LOC103840135 LOC103840151 LOC103840159 LOC103840239 LOC103840296 LOC103840297 LOC103840311 LOC103840331 LOC103840346 LOC103840609 LOC103840615 LOC103840711 LOC103840732 LOC103840772 LOC103840827 LOC103840839 LOC103840900 LOC103840927 LOC103840956 LOC103840957 LOC103841016 LOC103841048 LOC103841060
LOC103841110 LOC103841142 LOC103841190 LOC103841210 LOC103841245 LOC103841302 LOC103841303 LOC103841331 LOC103841430 LOC103841440 LOC103841494 LOC103841495 LOC103841648 LOC103841704 LOC103841857 LOC103841980 LOC103842006 LOC103842058 LOC103842219 LOC103842232 LOC103842370 LOC103842449 LOC103842464 LOC103842477 LOC103842502
LOC103842529 LOC103842534 LOC103842577 LOC103842675 LOC103842679 LOC103842821 LOC103842827 LOC103842828 LOC103842876 LOC103842990 LOC103843015 LOC103843023 LOC103843057 LOC103843059 LOC103843083 LOC103843252 LOC103843327 LOC103843390 LOC103843412 LOC103843523 LOC103843624 LOC103843669 LOC103843681 LOC103843793 LOC103843899
LOC103843937 LOC103843938 LOC103843941 LOC103843952 LOC103844006 LOC103844021 LOC103844038 LOC103844050 LOC103844089 LOC103844171 LOC103844222 LOC103844235 LOC103844319 LOC103844342 LOC103844352 LOC103844554 LOC103844747 LOC103844753 LOC103844821 LOC103844858 LOC103844901 LOC103844949 LOC103845162 LOC103845197 LOC103845293
LOC103845318 LOC103845382 LOC103845393 LOC103845403 LOC103845423 LOC103845424 LOC103845527 LOC103845533 LOC103845535 LOC103845583 LOC103845610 LOC103845636 LOC103845637 LOC103845638 LOC103845667 LOC103845686 LOC103845694 LOC103845725 LOC103845777 LOC103845786 LOC103845793 LOC103845879 LOC103846081 LOC103846114 LOC103846147
LOC103846164 LOC103846210 LOC103846251 LOC103846320 LOC103846335 LOC103846351 LOC103846369 LOC103846385 LOC103846394 LOC103846443 LOC103846456 LOC103846498 LOC103846507 LOC103846549 LOC103846589 LOC103846604 LOC103846666 LOC103846698 LOC103846708 LOC103846741 LOC103846780 LOC103846936 LOC103846978 LOC103847007 LOC103847100
LOC103847169 LOC103847365 LOC103847371 LOC103847438 LOC103847484 LOC103847493 LOC103847528 LOC103847624 LOC103847634 LOC103847643 LOC103847652 LOC103847662 LOC103847680 LOC103847716 LOC103847776 LOC103847777 LOC103848097 LOC103848112 LOC103848170 LOC103848211 LOC103848372 LOC103848396 LOC103848461 LOC103848467 LOC103848586
LOC103848810 LOC103848821 LOC103848891 LOC103848938 LOC103848949 LOC103848996 LOC103849200 LOC103849329 LOC103849341 LOC103849437 LOC103849501 LOC103849565 LOC103849567 LOC103849576 LOC103849586 LOC103849638 LOC103849665 LOC103849800 LOC103849815 LOC103849853 LOC103849968 LOC103850001 LOC103850010 LOC103850027 LOC103850033
LOC103850189 LOC103850191 LOC103850205 LOC103850273 LOC103850302 LOC103850485 LOC103850493 LOC103850525 LOC103850582 LOC103850722 LOC103850824 LOC103850854 LOC103850879 LOC103850880 LOC103850890 LOC103850897 LOC103850900 LOC103850966 LOC103850976 LOC103850999 LOC103851035 LOC103851124 LOC103851163 LOC103851178 LOC103851278
LOC103851280 LOC103851282 LOC103851298 LOC103851366 LOC103851370 LOC103851518 LOC103851544 LOC103851605 LOC103851618 LOC103851658 LOC103851691 LOC103851787 LOC103851851 LOC103851866 LOC103851926 LOC103851974 LOC103852079 LOC103852124 LOC103852163 LOC103852167 LOC103852204 LOC103852208 LOC103852291 LOC103852305 LOC103852331
LOC103852365 LOC103852436 LOC103852507 LOC103852509 LOC103852552 LOC103852570 LOC103852694 LOC103852751 LOC103852855 LOC103852869 LOC103852871 LOC103852887 LOC103852964 LOC103853022 LOC103853033 LOC103853061 LOC103853101 LOC103853143 LOC103853159 LOC103853252 LOC103853292 LOC103853413 LOC103853445 LOC103853454 LOC103853479
LOC103853545 LOC103853561 LOC103853574 LOC103853588 LOC103853688 LOC103853746 LOC103853781 LOC103853795 LOC103853879 LOC103853919 LOC103853967 LOC103854091 LOC103854095 LOC103854216 LOC103854257 LOC103854272 LOC103854297 LOC103854306 LOC103854330 LOC103854397 LOC103854528 LOC103854617 LOC103854664 LOC103854697 LOC103854710
LOC103854713 LOC103854749 LOC103854775 LOC103854777 LOC103854849 LOC103854859 LOC103854913 LOC103854958 LOC103854966 LOC103854998 LOC103855003 LOC103855015 LOC103855016 LOC103855041 LOC103855068 LOC103855069 LOC103855098 LOC103855101 LOC103855118 LOC103855123 LOC103855124 LOC103855137 LOC103855205 LOC103855301 LOC103855326
LOC103855339 LOC103855368 LOC103855546 LOC103855778 LOC103855785 LOC103855794 LOC103855917 LOC103856044 LOC103856048 LOC103856056 LOC103856074 LOC103856288 LOC103856289 LOC103856311 LOC103856335 LOC103856390 LOC103856432 LOC103856496 LOC103856500 LOC103856504 LOC103856510 LOC103856536 LOC103856543 LOC103856601 LOC103856603
LOC103856604 LOC103856626 LOC103856667 LOC103856701 LOC103856739 LOC103856861 LOC103856875 LOC103856883 LOC103856929 LOC103856953 LOC103856957 LOC103856969 LOC103857021 LOC103857053 LOC103857120 LOC103857121 LOC103857144 LOC103857156 LOC103857175 LOC103857181 LOC103857283 LOC103857312 LOC103857354 LOC103857377 LOC103857378
LOC103857457 LOC103857470 LOC103857537 LOC103857539 LOC103857575 LOC103857600 LOC103857628 LOC103857761 LOC103857766 LOC103857781 LOC103857807 LOC103857833 LOC103857906 LOC103857914 LOC103857979 LOC103857983 LOC103858003 LOC103858124 LOC103858162 LOC103858203 LOC103858220 LOC103858263 LOC103858345 LOC103858346 LOC103858368
LOC103858393 LOC103858428 LOC103858467 LOC103858588 LOC103858645 LOC103858652 LOC103858674 LOC103858730 LOC103858759 LOC103858770 LOC103858874 LOC103858921 LOC103858925 LOC103858977 LOC103858981 LOC103858986 LOC103859064 LOC103859066 LOC103859088 LOC103859115 LOC103859142 LOC103859157 LOC103859180 LOC103859237 LOC103859270
LOC103859316 LOC103859344 LOC103859350 LOC103859397 LOC103859461 LOC103859500 LOC103859511 LOC103859531 LOC103859626 LOC103859643 LOC103859706 LOC103859734 LOC103859799 LOC103859885 LOC103859900 LOC103859946 LOC103859969 LOC103860029 LOC103860048 LOC103860102 LOC103860270 LOC103860353 LOC103860377 LOC103860437 LOC103860464
LOC103860474 LOC103860614 LOC103860656 LOC103860663 LOC103860703 LOC103860705 LOC103860709 LOC103860719 LOC103860745 LOC103860790 LOC103860834 LOC103860855 LOC103860865 LOC103860952 LOC103861240 LOC103861250 LOC103861257 LOC103861326 LOC103861341 LOC103861405 LOC103861435 LOC103861448 LOC103861449 LOC103861459 LOC103861560
LOC103861664 LOC103861709 LOC103861729 LOC103861749 LOC103861889 LOC103861891 LOC103861892 LOC103862073 LOC103862217 LOC103862227 LOC103862240 LOC103862274 LOC103862287 LOC103862311 LOC103862398 LOC103862419 LOC103862483 LOC103862550 LOC103862591 LOC103862604 LOC103862614 LOC103862620 LOC103862751 LOC103862772 LOC103862810
LOC103862821 LOC103862914 LOC103863031 LOC103863146 LOC103863175 LOC103863184 LOC103863187 LOC103863268 LOC103863276 LOC103863357 LOC103863493 LOC103863495 LOC103863635 LOC103863759 LOC103863792 LOC103863797 LOC103863833 LOC103863843 LOC103863917 LOC103863950 LOC103863997 LOC103864002 LOC103864112 LOC103864131 LOC103864151
LOC103864205 LOC103864290 LOC103864311 LOC103864326 LOC103864502 LOC103864506 LOC103864516 LOC103864623 LOC103864638 LOC103864708 LOC103864752 LOC103864827 LOC103864883 LOC103864975 LOC103864992 LOC103864993 LOC103865004 LOC103865058 LOC103865082 LOC103865101 LOC103865109 LOC103865130 LOC103865143 LOC103865164 LOC103865206
LOC103865240 LOC103865267 LOC103865450 LOC103865467 LOC103865479 LOC103865528 LOC103865544 LOC103865560 LOC103865582 LOC103865583 LOC103865605 LOC103865687 LOC103865730 LOC103865790 LOC103865795 LOC103865828 LOC103865880 LOC103865930 LOC103865945 LOC103865953 LOC103865956 LOC103865988 LOC103866050 LOC103866052 LOC103866112
LOC103866167 LOC103866189 LOC103866260 LOC103866273 LOC103866281 LOC103866306 LOC103866318 LOC103866350 LOC103866432 LOC103866456 LOC103866459 LOC103866523 LOC103866524 LOC103866551 LOC103866637 LOC103866686 LOC103866749 LOC103866760 LOC103866766 LOC103866799 LOC103866835 LOC103866850 LOC103866857 LOC103866858 LOC103866963
LOC103867022 LOC103867059 LOC103867083 LOC103867093 LOC103867116 LOC103867188 LOC103867189 LOC103867212 LOC103867216 LOC103867234 LOC103867240 LOC103867312 LOC103867337 LOC103867404 LOC103867453 LOC103867484 LOC103867504 LOC103867572 LOC103867742 LOC103867785 LOC103867823 LOC103867861 LOC103867880 LOC103867997 LOC103868048
LOC103868061 LOC103868074 LOC103868077 LOC103868079 LOC103868301 LOC103868355 LOC103868405 LOC103868422 LOC103868490 LOC103868517 LOC103868575 LOC103868579 LOC103868665 LOC103868676 LOC103868705 LOC103868706 LOC103868718 LOC103868741 LOC103868748 LOC103868755 LOC103868786 LOC103868879 LOC103868968 LOC103868998 LOC103869060
LOC103869078 LOC103869091 LOC103869180 LOC103869205 LOC103869279 LOC103869280 LOC103869363 LOC103869433 LOC103869469 LOC103869522 LOC103869576 LOC103869656 LOC103869699 LOC103869702 LOC103869719 LOC103869817 LOC103869868 LOC103869869 LOC103869913 LOC103870004 LOC103870016 LOC103870041 LOC103870078 LOC103870079 LOC103870137
LOC103870174 LOC103870185 LOC103870228 LOC103870229 LOC103870283 LOC103870287 LOC103870300 LOC103870316 LOC103870319 LOC103870394 LOC103870395 LOC103870396 LOC103870398 LOC103870416 LOC103870429 LOC103870432 LOC103870463 LOC103870472 LOC103870479 LOC103870710 LOC103870711 LOC103870712 LOC103870713 LOC103870720 LOC103870742
LOC103870792 LOC103870793 LOC103870820 LOC103871028 LOC103871063 LOC103871215 LOC103871230 LOC103871249 LOC103871275 LOC103871306 LOC103871340 LOC103871400 LOC103871553 LOC103871578 LOC103871599 LOC103871650 LOC103871654 LOC103871689 LOC103871828 LOC103871995 LOC103872080 LOC103872082 LOC103872102 LOC103872347 LOC103872359
LOC103872421 LOC103872457 LOC103872469 LOC103872472 LOC103872473 LOC103872485 LOC103872507 LOC103872581 LOC103872582 LOC103872597 LOC103872654 LOC103872673 LOC103872675 LOC103872735 LOC103872777 LOC103872778 LOC103872857 LOC103872879 LOC103873043 LOC103873045 LOC103873055 LOC103873064 LOC103873204 LOC103873279 LOC103873391
LOC103873467 LOC103873505 LOC103873530 LOC103873593 LOC103873797 LOC103873803 LOC103873830 LOC103873930 LOC103873934 LOC103873936 LOC103873966 LOC103874001 LOC103874049 LOC103874186 LOC103874267 LOC103874288 LOC103874297 LOC103874318 LOC103874380 LOC103874400 LOC103874442 LOC103874462 LOC103874550 LOC103874574 LOC103874584
LOC103874617 LOC103874663 LOC103874668 LOC103874680 LOC103874684 LOC103874728 LOC103874939 LOC103875013 LOC103875015 LOC103875016 LOC103875048 LOC103875105 LOC103875145 LOC103875153 LOC103875155 LOC103875216 LOC103875220 LOC103875268 LOC103875321 LOC103875435 TRNAA-AGC TRNAA-CGC TRNAA-UGC TRNAC-GCA TRNAE-CUC
TRNAE-UUC TRNAK-CUU TRNAL-CAA TRNAL-UAA TRNAN-GUU TRNAP-CGG TRNAR-UCU TRNAS-AGA TRNAS-GCU TRNAT-UGU
